Cadherin signaling - Oncorhynchus tshawytscha (Chinook salmon) (part 2 of 2)
KEGG pathway otw04519
Organism: Oncorhynchus tshawytscha (Chinook salmon) (Eukaryotes > Animals > Fishes > other Teleostei)
Projected from a reference pathway through KEGG orthologs, so not all of it need apply to this organism.

## Genes
  rock1 (112226775): rho-associated protein kinase 1 isoform X1 [K04514; EC 2.7.11.39]
  112260654: rho-associated protein kinase 1 isoform X1 [K04514; EC 2.7.11.39]
  112237712: presenilin 2 [K04522; EC 3.4.23.-]
  psen2 (112265587): presenilin 2 [K04522; EC 3.4.23.-]
  112221553: cadherin EGF LAG seven-pass G-type receptor 3 [K04602]
  celsr3 (112238033): cadherin EGF LAG seven-pass G-type receptor 3 [K04602]
  112217446: NF-kappa-B inhibitor alpha [K04734]
  112244922: NF-kappa-B inhibitor alpha isoform X1 [K04734]
  112249975: NF-kappa-B inhibitor alpha [K04734]
  nfkbiab (112256803): nuclear factor of kappa light polypeptide gene enhancer in B-cells inhibitor, alpha b [K04734]
  112214775: putative transcription factor p65 homolog isoform X1 [K04735]
  112260059: transcription factor p65 [K04735]
  112230030: voltage-gated sodium channel type I beta [K04845]
  si:ch211-225p5.8 (112230360): voltage-gated sodium channel type I beta [K04845]
  scn1ba (112230366): voltage-gated sodium channel type I beta [K04845]
  112231052: voltage-gated sodium channel type I beta [K04845]
  112264941: voltage-gated sodium channel type I beta [K04845]
  112264942: voltage-gated sodium channel type I beta [K04845]
  scn3b (112265062): voltage-gated sodium channel type III beta [K04847]
  112266714: voltage-gated sodium channel type III beta [K04847]
  erbb2 (112223875): receptor tyrosine-protein kinase erbB-2 [K05083; EC 2.7.10.1]
  igf1ra (112218557): insulin-like growth factor 1a receptor isoform X1 [K05087; EC 2.7.10.1]
  112224871: insulin-like growth factor 1 receptor isoform X1 [K05087; EC 2.7.10.1]
  112252377: insulin-like growth factor 1 receptor [K05087; EC 2.7.10.1]
  112220770: platelet-derived growth factor receptor beta isoform X1 [K05089; EC 2.7.10.1]
  112229041: platelet-derived growth factor receptor beta isoform X1 [K05089; EC 2.7.10.1]
  112256098: platelet-derived growth factor receptor beta isoform X1 [K05089; EC 2.7.10.1]
  112238407: vascular endothelial growth factor receptor 3-like [K05097; EC 2.7.10.1]
  kdr (112249135): vascular endothelial growth factor receptor 2 isoform X1 [K05098; EC 2.7.10.1]
  met (112219023): hepatocyte growth factor receptor isoform X1 [K05099; EC 2.7.10.1]
  112252650: hepatocyte growth factor receptor [K05099; EC 2.7.10.1]
  112251955: tyrosine-protein kinase RYK [K05128; EC 2.7.10.1]
  112220581: gamma-aminobutyric acid receptor subunit alpha-4-like [K05175]
  112241436: gamma-aminobutyric acid receptor subunit alpha-6-like [K05175]
  112246838: gamma-aminobutyric acid receptor subunit alpha-2-like isoform X1 [K05175]
  112246804: gamma-aminobutyric acid receptor subunit beta-1-like isoform X1 [K05181]
  112258112: gamma-aminobutyric acid receptor subunit beta-2 [K05181]
  gabrb1 (112261654): gamma-aminobutyric acid receptor subunit beta-1 [K05181]
  gabrzb (112252844): gamma-aminobutyric acid receptor subunit pi isoform X1 [K05189]
  112231241: gamma-aminobutyric acid receptor subunit rho-3-like [K05190]
  rerea (112215269): LOW QUALITY PROTEIN: arginine-glutamic acid dipeptide repeats protein [K05628]
  rereb (112215363): LOW QUALITY PROTEIN: arginine-glutamic acid dipeptide repeats protein [K05628]
  112221367: LOW QUALITY PROTEIN: arginine-glutamic acid dipeptide repeats protein [K05628]
  112254796: LOW QUALITY PROTEIN: arginine-glutamic acid dipeptide repeats protein [K05628]
  112249103: cadherin 1, type 1, E-cadherin [K05689]
  cdh31 (112263576): cadherin 1, type 1, E-cadherin [K05689]
  ctnna2 (112231712): catenin alpha-2 [K05691]
  ctnna1 (112255856): catenin alpha-1 isoform X1 [K05691]
  112261424: catenin alpha-2 isoform X1 [K05691]
  112240645: actin, non-muscle 6.2 [K05692]
  112240902: actin, cytoplasmic 1 [K05692]
  112240903: LOW QUALITY PROTEIN: actin, cytoplasmic 1 [K05692]
  121844290: actin, cytoplasmic 1-like [K05692]
  121844383: actin, non-muscle 6.2 [K05692]
  121844384: actin, non-muscle 6.2-like [K05692]
  112240545: alpha-actinin-1 isoform X1 [K05699]
  112247573: alpha-actinin-1 isoform X1 [K05699]
  112265290: alpha-actinin-4 isoform X2 [K05699]
  actn4 (112266874): alpha-actinin-4 isoform X4 [K05699]
  112239349: vinculin-like [K05700]
  112245009: vinculin isoform X1 [K05700]
  vclb (112257962): vinculin isoform X1 [K05700]
  112235723: tight junction protein ZO-1-like isoform X1 [K05701]
  tjp1a (112249136): tight junction protein ZO-1 isoform X1 [K05701]
  tjp1b (112257767): tight junction protein ZO-1 isoform X1 [K05701]
  112217594: LOW QUALITY PROTEIN: afadin-like [K05702]
  112250157: LOW QUALITY PROTEIN: afadin-like [K05702]
  112262432: LOW QUALITY PROTEIN: afadin-like [K05702]
  ptk2aa (112229535): protein tyrosine kinase 2aa isoform X8 [K05725; EC 2.7.10.2]
  112245979: focal adhesion kinase 1 isoform X1 [K05725; EC 2.7.10.2]
  vav3a (112215524): guanine nucleotide exchange factor VAV [K05730]
  112219368: guanine nucleotide exchange factor VAV [K05730]
  112230527: guanine nucleotide exchange factor VAV [K05730]
  112239456: guanine nucleotide exchange factor VAV [K05730]
  112241427: guanine nucleotide exchange factor VAV [K05730]
  112259668: guanine nucleotide exchange factor VAV [K05730]
  121845884: guanine nucleotide exchange factor VAV [K05730]
  112242721: rho GTPase-activating protein 35-like [K05732]
  112257727: rho GTPase-activating protein 35 isoform X1 [K05732]
  112265084: rho GTPase-activating protein 35 [K05732]
  112266677: rho GTPase-activating protein 35 [K05732]
  112217643: LOW QUALITY PROTEIN: protein enabled homolog [K05746]
  112220558: cytoplasmic FMR1-interacting protein 2 [K05749]
  112236278: LOW QUALITY PROTEIN: cytoplasmic FMR1-interacting protein 1 homolog [K05749]
  112253244: cytoplasmic FMR1-interacting protein 1 homolog isoform X1 [K05749]
  cyfip2 (112257014): cytoplasmic FMR1-interacting protein 2 [K05749]
  nckap1 (112225550): nck-associated protein 1 isoform X1 [K05750]
  112232500: nck-associated protein 1-like isoform X1 [K05750]
  nckap1l (112236941): nck-associated protein 1-like isoform X1 [K05750]
  112239285: nck-associated protein 1 isoform X1 [K05750]
  112253812: abl interactor 2 isoform X1 [K05751]
  112266523: LOW QUALITY PROTEIN: abl interactor 2 [K05751]
  121846223: abl interactor 2-like isoform X1 [K05751]
  112217152: probable protein BRICK1 [K05752]
  112221051: probable protein BRICK1-A [K05752]
  112254639: probable protein BRICK1 [K05752]
  112217790: LOW QUALITY PROTEIN: wiskott-Aldrich syndrome protein family member 1-like [K05753]
  112232986: LOW QUALITY PROTEIN: wiskott-Aldrich syndrome protein family member 1-like [K05753]
  112220059: actin-related protein 2/3 complex subunit 5-like protein [K05754]
  112227068: actin-related protein 2/3 complex subunit 5 [K05754]
  112234547: actin-related protein 2/3 complex subunit 5-like protein [K05754]
  arpc5b (112251395): actin-related protein 2/3 complex subunit 5b [K05754]
  112260346: actin-related protein 2/3 complex subunit 5 [K05754]
  arpc4 (112217343): actin-related protein 2/3 complex subunit 4 [K05755]
  112219444: actin-related protein 2/3 complex subunit 4 [K05755]
  112254411: actin-related protein 2/3 complex subunit 4 [K05755]
  112254628: actin-related protein 2/3 complex subunit 4 [K05755]
  112220373: actin-related protein 2/3 complex subunit 3-B [K05756]
  112230932: actin-related protein 2/3 complex subunit 3-B [K05756]
  zgc:86896 (112236329): actin-related protein 2/3 complex subunit 1A-A isoform X1 [K05757]
  112242426: actin-related protein 2/3 complex subunit 1A-like isoform X1 [K05757]
  121844557: actin-related protein 2/3 complex subunit 1B-like isoform X1 [K05757]
  121844559: LOW QUALITY PROTEIN: actin-related protein 2/3 complex subunit 1A-like [K05757]
  121844671: actin-related protein 2/3 complex subunit 1A isoform X1 [K05757]
  112266320: actin-related protein 2/3 complex subunit 2-B [K05758]
  112266330: actin-related protein 2/3 complex subunit 2-B [K05758]
  112235635: protein-tyrosine kinase 2-beta-like isoform X1 [K05871; EC 2.7.10.2]
  112236672: protein-tyrosine kinase 2-beta [K05871; EC 2.7.10.2]
  112262237: protein-tyrosine kinase 2-beta-like isoform X1 [K05871; EC 2.7.10.2]
  pals1a (112256880): protein PALS1 [K06091]
  112214881: multiple PDZ domain protein isoform X1 [K06095]
  112259969: multiple PDZ domain protein isoform X3 [K06095]
  112227121: angiomotin-like 2a [K06104]
  amotl1 (112237645): LOW QUALITY PROTEIN: angiomotin-like protein 1 [K06104]
  112240798: angiomotin-like 2a isoform X1 [K06104]
  ncstn (112226727): nicastrin [K06171]
  112260732: nicastrin [K06171]
  zgc:114200 (112219994): gamma-secretase subunit APH-1 [K06172]
  aph1b (112248032): gamma-secretase subunit APH-1 [K06172]
  112214774: serine/threonine-protein phosphatase PP1-beta catalytic subunit isoform X1 [K06269; EC 3.1.3.16]
  112217890: serine/threonine-protein phosphatase PP1-beta catalytic subunit [K06269; EC 3.1.3.16]
  ppp1cab (112223856): protein phosphatase 1, catalytic subunit, alpha isozyme b [K06269; EC 3.1.3.16]
  112248359: serine/threonine-protein phosphatase PP1-gamma catalytic subunit A [K06269; EC 3.1.3.16]
  112250506: serine/threonine-protein phosphatase PP1-beta catalytic subunit-like [K06269; EC 3.1.3.16]
  112258985: serine/threonine-protein phosphatase alpha-2 isoform [K06269; EC 3.1.3.16]
  112259017: serine/threonine-protein phosphatase alpha-2 isoform [K06269; EC 3.1.3.16]
  112260058: serine/threonine-protein phosphatase PP1-beta catalytic subunit isoform X1 [K06269; EC 3.1.3.16]
  112263044: serine/threonine-protein phosphatase PP1-gamma catalytic subunit A [K06269; EC 3.1.3.16]
  112228218: vasodilator-stimulated phosphoprotein-like isoform X1 [K06274]
  112265600: vasodilator-stimulated phosphoprotein isoform X1 [K06274]
  vaspb (112267174): vasodilator-stimulated phosphoprotein isoform X1 [K06274]
  112228389: 14-3-3 protein epsilon isoform X1 [K06630]
  112258043: 14-3-3 protein epsilon isoform X1 [K06630]
  112265170: 14-3-3 protein epsilon isoform X1 [K06630]
  112266813: 14-3-3 protein epsilon isoform X1 [K06630]
  112233543: MOB kinase activator 1A [K06685]
  112219062: disintegrin and metalloproteinase domain-containing protein 10-like [K06704; EC 3.4.24.81]
  112249184: disintegrin and metalloproteinase domain-containing protein 10-like [K06704; EC 3.4.24.81]
  si:ch1073-396h14.1 (112252197): disintegrin and metalloproteinase domain-containing protein 10 [K06704; EC 3.4.24.81]
  adam10a (112263716): disintegrin and metalloproteinase domain-containing protein 10 [K06704; EC 3.4.24.81]
  112265333: disintegrin and metalloproteinase domain-containing protein 10-like [K06704; EC 3.4.24.81]
  112254395: cadherin-4 [K06797]
  112227911: cadherin 7, type 2 [K06799]
  cdh7a (112260170): cadherin 7, type 2 [K06799]
  112228030: cadherin-10 [K06802]
  cdh13 (112218499): cadherin 13, H-cadherin [K06808]
  112252318: cadherin 13, H-cadherin [K06808]
  cdh15 (112249123): cadherin 15, M-cadherin [K06809]
  112263578: cadherin 15, M-cadherin [K06809]
  112249561: cadherin 16, KSP-cadherin [K06810]
  112222494: cadherin-17 [K06811]
  112223274: cadherin-23-like [K06813]
  ikbkb (112263933): inhibitor of nuclear factor kappa-B kinase subunit beta [K07209; EC 2.7.11.10]
  ikbkg (112221359): LOW QUALITY PROTEIN: NF-kappa-B essential modulator [K07210]
  112239880: NF-kappa-B essential modulator isoform X1 [K07210]
  121840490: NF-kappa-B essential modulator-like [K07210]
  112226847: desmocollin-2 isoform X1 [K07601]
  112251293: desmocollin-2 [K07601]
  112260569: desmocollin-3 [K07601]
  krt18b (112214180): keratin, type I cytoskeletal 18b [K07604]
  si:ch211-243g18.2 (112219699): keratin, type I cytoskeletal 18 [K07604]
  112221628: keratin, type I cytoskeletal 18 [K07604]
  112232805: keratin, type I cytoskeletal 18 isoform X1 [K07604]
  112235074: keratin, type I cytoskeletal 18 [K07604]
  112235075: keratin, type I cytoskeletal 18 [K07604]
  112242576: keratin, type I cytoskeletal 13-like isoform X1 [K07604]
  112242830: keratin, type I cytoskeletal 13-like [K07604]
  112245552: keratin, type I cytoskeletal 13-like [K07604]
  112245560: keratin, type I cytoskeletal 50 kDa-like [K07604]
  112245631: keratin, type I cytoskeletal 13 [K07604]
  112245632: keratin, type I cytoskeletal 13 [K07604]
  krt98 (112245694): keratin 98 [K07604]
  112245704: keratin, type I cytoskeletal 13-like isoform X1 [K07604]
  112245747: keratin, type I cytoskeletal 13 [K07604]
  112245748: keratin, type I cytoskeletal 13-like [K07604]
  112254968: keratin, type I cytoskeletal 18-like [K07604]
  112257392: keratin, type I cytoskeletal 18 [K07604]
  112258568: LOW QUALITY PROTEIN: keratin, type I cytoskeletal 13 [K07604]
  112258569: keratin, type I cytoskeletal 13-like [K07604]
  112258570: keratin, type I cytoskeletal 50 kDa-like [K07604]
  112259179: keratin, type I cytoskeletal 13-like [K07604]
  112264359: keratin, type I cytoskeletal 13 isoform X1 [K07604]
  112266078: keratin, type I cytoskeletal 42-like [K07604]
  112214190: keratin, type II cytoskeletal 8-like [K07605]
  112214205: intermediate filament protein ON3 [K07605]
  112221629: keratin, type II cytoskeletal 8 [K07605]
  112221630: keratin, type II cytoskeletal cochleal [K07605]
  112222293: intermediate filament protein ON3-like [K07605]
  zgc:136930 (112234175): thread biopolymer filament subunit gamma isoform X1 [K07605]
  112235072: intermediate filament protein ON3 [K07605]
  112235073: keratin, type II cytoskeletal 8 [K07605]
  112246247: intermediate filament protein ON3-like isoform X1 [K07605]
  112246303: keratin, type II cytoskeletal 8-like [K07605]
  112254967: keratin, type II cytoskeletal 8-like isoform X1 [K07605]
  112262727: keratin, type II cytoskeletal 8-like [K07605]
  vim (112215555): vimentin [K07606]
  112219755: vimentin-like [K07606]
  112242070: vimentin A2-like [K07606]
  vimr2 (112257104): alpha-internexin [K07606]
  112257244: vimentin-like [K07606]
  112239724: desmin-like isoform X1 [K07610]
  112239769: desmin-like isoform X1 [K07610]
  112251749: glial fibrillary acidic protein-like [K07610]
  112253826: desmin-like [K07610]
  112267721: desmin-like [K07610]
  kras (112218714): GTPase KRas isoform X1 [K07827]
  zgc:55558 (112226270): zgc:55558 [K07827]
  112252543: GTPase KRas isoform X1 [K07827]
  rras2 (112249307): ras-related protein R-Ras2 [K07830]
  rras (112261637): ras-related protein R-Ras [K07830]
  112261648: ras-related protein R-Ras [K07830]
  112263826: ras-related protein R-Ras2 isoform X1 [K07830]
  mrasa (112225639): ras-related protein M-Ras [K07831]
  112246677: ras-related protein M-Ras-like [K07831]
  112253803: ras-related protein M-Ras [K07831]
  112266533: ras-related protein M-Ras-like [K07831]
  112234040: Ras-related C3 botulinum toxin substrate 2 [K07860]
  112240485: Ras-related C3 botulinum toxin substrate 2 [K07860]
  112258954: Ras-related C3 botulinum toxin substrate 2 [K07860]
  rac3b (112224482): ras-related C3 botulinum toxin substrate 3 isoform X1 [K07861]
  112236328: Ras-related C3 botulinum toxin substrate 3 [K07861]
  112259175: Ras-related C3 botulinum toxin substrate 3 [K07861]
  112217545: serine\/threonine-protein kinase LATS1 isoform X1 [K08791; EC 2.7.11.1]
  112225487: serine\/threonine-protein kinase LATS2 [K08791; EC 2.7.11.1]
  112240586: serine\/threonine-protein kinase LATS2 [K08791; EC 2.7.11.1]
  112250093: serine\/threonine-protein kinase LATS1 isoform X1 [K08791; EC 2.7.11.1]
  112220692: casein kinase I isoform X1 [K08957; EC 2.7.11.1]
  112256043: casein kinase I isoform X1 [K08957; EC 2.7.11.1]
  tead1a (112218805): transcriptional enhancer factor TEF-1a isoform X1 [K09448]
  112219174: transcriptional enhancer factor TEF-3 [K09448]
  112221339: transcriptional enhancer factor TEF-5 isoform X1 [K09448]
  112228435: transcriptional enhancer factor TEF-3 [K09448]
  112249149: transcriptional enhancer factor TEF-1 isoform X1 [K09448]
  112252601: transcriptional enhancer factor TEF-1 isoform X1 [K09448]
  112254196: LOW QUALITY PROTEIN: transcriptional enhancer factor TEF-5 [K09448]
  tead1b (112263676): transcriptional enhancer factor TEF-1 isoform X1 [K09448]
  jupb (112225937): junction plakoglobin [K10056]
  112245696: junction plakoglobin-like [K10056]
  112258563: junction plakoglobin-like [K10056]
  112265218: junction plakoglobin [K10056]
  myo1hb (112219467): unconventional myosin-Ih isoform X1 [K10356]
  112223565: unconventional myosin-Id-like [K10356]
  112224153: unconventional myosin-Id isoform X1 [K10356]
  112225574: unconventional myosin-Ib isoform X5 [K10356]
  112228677: unconventional myosin-Ic-like isoform X1 [K10356]
  112229572: unconventional myosin-Ig-like isoform X1 [K10356]
  myo1g (112234824): unconventional myosin-Ig [K10356]
  myo1b (112238799): unconventional myosin-Ib isoform X1 [K10356]
  112242151: unconventional myosin-If [K10356]
  myo1eb (112243881): myosin IEb [K10356]
  myo1ha (112248240): unconventional myosin-Ih isoform X1 [K10356]
  112249575: unconventional myosin-Ie isoform X1 [K10356]
  myo1f (112251563): unconventional myosin-If [K10356]
  112257728: unconventional myosin-Ic isoform X3 [K10356]
  112263289: unconventional myosin-Ih-like [K10356]
  myo1ea (112263711): unconventional myosin-Ie isoform X1 [K10356]
  112265184: unconventional myosin-Ic-like isoform X1 [K10356]
  112266817: unconventional myosin-Ic-like isoform X1 [K10356]
  112228410: unconventional myosin-VIIa-like isoform X1 [K10359]
  myo7aa (112234018): myosin VIIAa [K10359]
  112256658: formin isoform X1 [K10367]
  112261821: LOW QUALITY PROTEIN: formin [K10367]
  112226843: desmoplakin [K10381]
  112250196: desmoplakin isoform X1 [K10381]
  112251318: desmoplakin isoform X1 [K10381]
  dspa (112260574): desmoplakin isoform X1 [K10381]
  112221386: plakophilin-1 [K10387]
  112254194: plakophilin-1 [K10387]
  pkp2 (112264544): plakophilin 2 [K12642]
  112220319: erbin isoform X1 [K12796]
  112230783: erbin isoform X1 [K12796]
  112223307: protein phosphatase 1 regulatory subunit 1B-like [K15494]
  112236132: protein phosphatase 1 regulatory subunit 1B-like [K15494]
  112258630: protein phosphatase 1 regulatory subunit 1B [K15494]
  112215721: 14-3-3 protein beta/alpha-2 [K16197]
  ywhaqa (112217457): 14-3-3 protein zeta [K16197]
  112222274: 14-3-3 protein beta/alpha-2 [K16197]
  112247291: 14-3-3 protein zeta-like [K16197]
  112247829: 14-3-3 protein beta/alpha-A-like [K16197]
  112249985: 14-3-3 protein zeta [K16197]
  112254137: 14-3-3 protein beta/alpha-1 [K16197]
  112256506: 14-3-3 protein beta/alpha-1 [K16197]
  112266691: 14-3-3 protein beta/alpha-1 [K16197]
  ywhah (112219392): 14-3-3 protein eta [K16198]
  112229073: 14-3-3 protein gamma-1 [K16198]
  112231073: 14-3-3 protein eta [K16198]
  ywhag1 (112258338): 14-3-3 protein gamma-1 [K16198]
  112265502: 14-3-3 protein gamma-2 [K16198]
  112267079: 14-3-3 protein gamma-2 [K16198]
  112220813: protocadherin alpha-C2-like isoform X1 [K16493]
  112256118: protocadherin alpha-C2 isoform X2 [K16493]
  121840311: protocadherin beta-16-like [K16494]
  112221132: protocadherin-1 isoform X1 [K16498]
  pcdh11 (112221282): protocadherin-11 X-linked isoform X2 [K16498]
  112237068: LOW QUALITY PROTEIN: protocadherin-20-like [K16498]
  pcdh20 (112237916): protocadherin-20 [K16498]
  112240328: protocadherin-9 [K16498]
  112247247: protocadherin-7-like isoform X1 [K16498]
  112250293: protocadherin-1-like [K16498]
  112256996: protocadherin-11 X-linked-like [K16498]
  112257611: protocadherin-1 [K16498]
  pcdh7b (112260108): protocadherin-7b isoform X1 [K16498]
  121843620: LOW QUALITY PROTEIN: protocadherin-7-like [K16498]
  112217858: protocadherin-10-like isoform X1 [K16499]
  pcdh10b (112220941): protocadherin-10 isoform X1 [K16499]
  112225279: protocadherin-17-like [K16499]
  112226684: protocadherin-8-like [K16499]
  112223231: protocadherin-15-like [K16500]
  112231802: LOW QUALITY PROTEIN: protocadherin Fat 1 [K16506]
  fat3a (112235336): protocadherin Fat 3 isoform X1 [K16506]
  112240034: protocadherin Fat 3-like [K16506]
  fat1b (112255979): protocadherin Fat 1 [K16506]
  112262406: protocadherin Fat 1-like isoform X1 [K16506]
  112266166: protocadherin Fat 3 isoform X1 [K16506]
  112221014: protocadherin Fat 4 [K16669]
  ajuba (112214634): LIM domain-containing protein ajuba isoform X1 [K16682]
  112227878: Wilms tumor protein 1-interacting protein-like [K16682]
  112235594: LIM domain-containing protein ajuba isoform X1 [K16682]
  limd1a (112236462): LIM domain-containing protein 1 [K16682]
  wtip (112249334): Wilms tumor protein 1-interacting protein homolog [K16682]
  112249608: Wilms tumor protein 1-interacting protein homolog [K16682]
  nf2b (112231437): neurofibromin 2b (merlin) isoform X1 [K16684]
  nf2a (112248854): neurofibromin 2a (merlin) [K16684]
  112247872: scaffold protein salvador [K16686]
  sav1 (112262358): scaffold protein salvador [K16686]
  112235683: transcriptional coactivator YAP1 isoform X1 [K16687]
  112251145: WW domain-containing transcription regulator protein 1 [K16820]
  wwtr1 (112251654): WW domain-containing transcription regulator protein 1 [K16820]
  112214597: actin-related protein 2 isoform X1 [K17260]
  112230378: actin-related protein 2-A [K17260]
  112253209: actin-related protein 2-A isoform X1 [K17260]
  112259863: actin-related protein 2 [K17260]
  actr2a (112265339): actin-related protein 2-A [K17260]
  112217395: rho-associated protein kinase 2 [K17388; EC 2.7.11.39]
  112232894: rho-associated protein kinase 2-like isoform X1 [K17388; EC 2.7.11.39]
  112249925: rho-associated protein kinase 2-like isoform X1 [K17388; EC 2.7.11.39]
  rock2a (112261645): rho-associated protein kinase 2 isoform X1 [K17388; EC 2.7.11.39]
  112225107: actin-related protein 3 [K18584]
  actr3b (112233579): actin-related protein 3B [K18584]
  112235067: actin-related protein 3 [K18584]
  112253835: actin-related protein 3 isoform X1 [K18584]
  112266485: actin-related protein 3 [K18584]
  shoc2 (112236765): leucine-rich repeat protein SHOC2 [K19613]
  ankrd6b (112217321): ankyrin repeat domain-containing protein 6 [K21435]
  112250039: ankyrin repeat domain-containing protein 6 [K21435]
  ankrd6a (112262443): ankyrin repeat domain-containing protein 6 [K21435]
  112230517: transmembrane channel-like protein 2-A [K21988]
  tmc5 (112235235): transmembrane channel-like protein 5 isoform X1 [K21988]
  112263667: transmembrane channel-like protein 7 [K21988]
  112216343: LIM domain and actin-binding protein 1-like isoform X1 [K23026]
  112216418: LIM domain and actin-binding protein 1 isoform X1 [K23026]
  lima1a (112221737): LIM domain and actin-binding protein 1a isoform X1 [K23026]
  112254689: LIM domain and actin-binding protein 1 isoform X1 [K23026]
  evlb (112217986): Ena/VASP-like protein [K23487]
  evla (112256403): Ena/VASP-like protein [K23487]
  112262223: Ena/VASP-like protein [K23487]
  112226895: catenin delta-2 isoform X1 [K23491]
  cib2 (112218953): calcium and integrin-binding protein 2 [K23837]
  112239064: calcium and integrin-binding protein 2 [K23837]
  lhfpl3 (112217054): LHFPL tetraspan subfamily member 3 protein isoform X1 [K23893]
  lhfpl4a (112222654): LHFPL tetraspan subfamily member 4 protein isoform X1 [K23893]
  112230813: LHFPL tetraspan subfamily member 2a protein [K23893]
  lhfpl4b (112237500): LHFPL tetraspan subfamily member 3 protein isoform X1 [K23893]
  pcdh19 (112221092): protocadherin-19, delta 2 [K28837]
  112256387: protocadherin-19, delta 2 [K28837]
